# RNA biosynthesis > RNA polymerase II-dependent transcription > transcription initiation > TFIIh basal transcription factor complex > core module

Organism: Solanum lycopersicum
Source: MapMan bin assignment (MapMan store resource 539)

RNA biosynthesis > RNA polymerase II-dependent transcription > transcription initiation > TFIIh basal transcription factor complex > core module > component RAD3/XPD (1):
- LOC101255497 (general transcription and DNA repair factor IIH helicase subunit XPD)

RNA biosynthesis > RNA polymerase II-dependent transcription > transcription initiation > TFIIh basal transcription factor complex > core module > component SSL1 (2):
- LOC101268093 (general transcription factor IIH subunit 2)
- Solyc08g028693

RNA biosynthesis > RNA polymerase II-dependent transcription > transcription initiation > TFIIh basal transcription factor complex > core module > component SSL2/XPB (1):
- LOC101251406 (general transcription and DNA repair factor IIH helicase/translocase subunit XPB1)

RNA biosynthesis > RNA polymerase II-dependent transcription > transcription initiation > TFIIh basal transcription factor complex > core module > component TFB1 (1):
- LOC101251518 (general transcription and DNA repair factor IIH subunit TFB1-1)

RNA biosynthesis > RNA polymerase II-dependent transcription > transcription initiation > TFIIh basal transcription factor complex > core module > component TFB2 (1):
LOC101244148

RNA biosynthesis > RNA polymerase II-dependent transcription > transcription initiation > TFIIh basal transcription factor complex > core module > component TFB4 (1):
LOC101258663

RNA biosynthesis > RNA polymerase II-dependent transcription > transcription initiation > TFIIh basal transcription factor complex > core module > component TFB5 (1):
- Solyc08g079610

Identifier: 15.3.3.5.1
Parent bin: RNA biosynthesis > RNA polymerase II-dependent transcription > transcription initiation > TFIIh basal transcription factor complex
Child terms with annotated genes: RNA biosynthesis > RNA polymerase II-dependent transcription > transcription initiation > TFIIh basal transcription factor complex > core module > component RAD3/XPD (1); RNA biosynthesis > RNA polymerase II-dependent transcription > transcription initiation > TFIIh basal transcription factor complex > core module > component SSL1 (2); RNA biosynthesis > RNA polymerase II-dependent transcription > transcription initiation > TFIIh basal transcription factor complex > core module > component SSL2/XPB (1); RNA biosynthesis > RNA polymerase II-dependent transcription > transcription initiation > TFIIh basal transcription factor complex > core module > component TFB1 (1); RNA biosynthesis > RNA polymerase II-dependent transcription > transcription initiation > TFIIh basal transcription factor complex > core module > component TFB2 (1); RNA biosynthesis > RNA polymerase II-dependent transcription > transcription initiation > TFIIh basal transcription factor complex > core module > component TFB4 (1); RNA biosynthesis > RNA polymerase II-dependent transcription > transcription initiation > TFIIh basal transcription factor complex > core module > component TFB5 (1)
